D-serine metabolism

Organism: Marchantia polymorpha
Source: MpolymorphaCyc enzyme list, placed on PMN pathways by enzyme name (computationally predicted pathway/genome database)

Identifier: PWY-6196
Synonyms: serine racemization; D serine biosynthesis
Pathway class: D-Amino Acid Degradation; Other Amino Acid Biosynthesis
Sub-pathways: D-serine degradation
Linked pathways: L-serine -> L-serine biosynthesis I
Evidence in the reference record: experimental
References: PMID 19249065

Summary (from the reference record of this pathway):
D-Amino acids are synthesized by amino acid racemases that catalyze the racemization of L- and D-amino acids, and a number of the enzymes such as alanine, aspartate, glutamate, serine, and phenylalanine racemase have been isolated and their genes cloned from microorganisms. Serine racemase is a unique enzyme discovered in eukaryotes, which requires pyridoxal 5-phosphate (PLP) as a coenzyme [PMID 19249065]. In plants, a number of D-amino acids such as D-alanine, D-aspartate, and D-glutamate were detected in pea seedlings barley grain, blossoms of hops and tobacco leaves.

Steps:
1. L-serine <=> D-serine (EC 5.1.1.10, 5.1.1.18; 5.1.1.18-RXN)
   enzyme: serine racemase, encoded by Mapoly0138s0043
[D-serine degradation]
2. D-serine => 2-aminoprop-2-enoate + H2O (RXN-15581)
   enzyme: D-serine ammonia-lyase (pyruvate-forming), encoded by Mapoly0138s0043
3. 2-aminoprop-2-enoate => 2-iminopropanoate (RXN-15124; spontaneous)
4. 2-iminopropanoate + H2O => pyruvate + ammonium (EC 3.5.99.10; RXN-15127; spontaneous)
   enzyme: 2-iminopropanoate deaminase, encoded by Mapoly0108s0009

Genes (2): Mapoly0138s0043, Mapoly0108s0009
